Succinyl-CoA degradation in Fusarium fujikuroi IMI 58289

Class: Ketone metabolism. Proteins placed by automatic annotation (unreviewed entries).

Sub-pathway: acetoacetyl-CoA from succinyl-CoA
Step 1 of 1: 3-oxoacid CoA-transferase (EC 2.8.3.5). Genes: FFUJ_13579 (S0E117), FFUJ_06833 (S0E6B7), FFUJ_12531 (S0EDV0)
  a 3-oxo acid + succinyl-CoA = a 3-oxoacyl-CoA + succinate [RHEA:24564]
